XMP biosynthesis via de novo pathway in Salinimicrobium sediminis

Class: Purine metabolism. Proteins placed by automatic annotation (unreviewed entries).

Sub-pathway: XMP from IMP
Step 1 of 1: IMP dehydrogenase (EC 1.1.1.205). Genes: guaB (SAMN06296241_0030, A0A285WZG1)
  IMP + NAD(+) + H2O = XMP + NADH + H(+) [RHEA:11708]
